# Serpini2
Organism: Mus musculus (translated from human by orthology)
Identifier: Q9JK88
Protein name: Serpin I2

Regulation collected from pathway and interaction resources:
- Binding partners, no direction known: Sgtb [HuRI, IntAct; PMID 21516116, 32296183]; Ubqln1 [HPRD, HuRI, IntAct, SPIKE; PMID 16189514, 16713569, 21516116, 25416956, 31515488, 32296183]; Ubqln4 [HPRD, SPIKE; PMID 16713569]